Acetoin degradation in Streptomyces malaysiensis

Class: Ketone degradation. Proteins placed by automatic annotation (unreviewed entries).

Other members. Genes: SMF913_29307 (A0A2J7Z0P7)
